# Protein modification > glycosylation > O-linked glycosylation > serine/threonine O-linked glycosylation > N-acetylglucosamine transferase (SEC)

Organism: Utricularia gibba
Source: MapMan bin assignment (PLAZA 5.0)

Genes assigned to this bin (1):
- unitig_37.g12000

Identifier: 18.1.2.2.2
Parent bin: Protein modification > glycosylation > O-linked glycosylation > serine/threonine O-linked glycosylation
